UMP biosynthesis via de novo pathway in Lasallia pustulata

Class: Pyrimidine metabolism. Proteins placed by automatic annotation (unreviewed entries).

Sub-pathway: (S)-dihydroorotate from bicarbonate
Step 2 of 3: aspartate carbamoyltransferase (EC 2.1.3.2); carbamoyl-phosphate synthase (glutamine-hydrolyzing) (EC 6.3.5.5); carbamoyl-phosphate synthase (ammonia) (EC 6.3.4.16); glutaminase (EC 3.5.1.2). Genes: A0A1W5DB59
  carbamoyl phosphate + L-aspartate = N-carbamoyl-L-aspartate + phosphate + H(+) [RHEA:20013]
  hydrogencarbonate + L-glutamine + 2 ATP + H2O = carbamoyl phosphate + L-glutamate + 2 ADP + phosphate + 2 H(+) [RHEA:18633]
  hydrogencarbonate + NH4(+) + 2 ATP = carbamoyl phosphate + 2 ADP + phosphate + 2 H(+) [RHEA:18029]
  L-glutamine + H2O = L-glutamate + NH4(+) [RHEA:15889]

Sub-pathway: orotate from (S)-dihydroorotate (quinone route)
Step 1 of 1: dihydroorotate dehydrogenase (quinone) (EC 1.3.5.2). Genes: A0A1W5CSH2
  (S)-dihydroorotate + a quinone = orotate + a quinol [RHEA:30187]

Sub-pathway: UMP from orotate
Step 1 of 2: orotate phosphoribosyltransferase (EC 2.4.2.10). Genes: A0A1W5CS79
  orotidine 5'-phosphate + diphosphate = orotate + 5-phospho-alpha-D-ribose 1-diphosphate [RHEA:10380]

Not placed at a step:
Other members. Genes: A0A1W5CZK1, A0A1W5DES9
